Folate Metabolism in Zymomonas mobilis subsp mobilis ATCC 10988
Subsystem of EMBL GEMs Zymomonas mobilis subsp mobilis ATCC 10988, a genome-scale metabolic model of Zymomonas mobilis subsp mobilis ATCC 10988. It holds 12 reactions and 6 genes.
The model file names no subsystems; reactions are grouped by the subsystem or pathway that their identifiers have in BiGG, VMH, KEGG or MetaCyc, so a group may be only a fragment of its pathway.

- Glycolaldehyde + H2O + Nicotinamide adenine dinucleotide → Glycolate + 2 H+ + Nicotinamide adenine dinucleotide - reduced in the cytosol. Glycolaldehyde dehydrogenase (EC 1.2.1.21), no gene assigned.
- ATP + 2 Amino 4 hydroxy 6 hydroxymethyl 7 8 dihydropteridine → AMP + H+ + 2 Amino 4 hydroxy 6 hydroxymethyl 7 8 dihydropteridine diphosphate in the cytosol. 2-amino-4-hydroxy-6-hydroxymethyldihydropteridine diphosphokinase, encoded by WP_011241396.1.
- 4-Aminobenzoate + 2 Amino 4 hydroxy 6 hydroxymethyl 7 8 dihydropteridine diphosphate → Dihydropteroate + Diphosphate in the cytosol. Dihydropteroate synthase (EC 2.5.1.15), encoded by WP_011241396.1 or WP_014500439.1.
- 5,10-Methylenetetrahydrofolate + Nicotinamide adenine dinucleotide phosphate ⇌ 5,10-Methenyltetrahydrofolate + Nicotinamide adenine dinucleotide phosphate - reduced in the cytosol. Methylenetetrahydrofolate dehydrogenase (NADP) (EC 1.5.1.5), encoded by WP_014500482.1.
- H2O + 5,10-Methenyltetrahydrofolate ⇌ 10-Formyltetrahydrofolate + H+ in the cytosol. Methenyltetrahydrofolate cyclohydrolase (EC 3.5.4.9), encoded by WP_014500482.1 or WP_014500817.1.
- H2O + 5,10-Methenyltetrahydrofolate → 5-Formyltetrahydrofolate + H+ in the cytosol. Tetrahydrofolate aminomethyltransferase (EC 2.1.2.10), no gene assigned.
- 5-Formyltetrahydrofolate + L-Glutamate + H+ → 5,6,7,8-Tetrahydrofolate + N-Formyl-L-glutamate in the cytosol. 5-Formyltetrahydrofolate (EC 2.1.2.5), no gene assigned.
- ATP + Formate + 5,6,7,8-Tetrahydrofolate → 10-Formyltetrahydrofolate + ADP + Phosphate in the cytosol. Formate-tetrahydrofolate ligase (EC 6.3.4.3), encoded by WP_014500817.1.
- 2 H+ + 5,10-Methylenetetrahydrofolate + Nicotinamide adenine dinucleotide - reduced → 5-Methyltetrahydrofolate + Nicotinamide adenine dinucleotide in the cytosol. 5,10-methylenetetrahydrofolate reductase (NADH) (EC 1.5.1.20), encoded by WP_011241488.1.
- H+ + 5,10-Methylenetetrahydrofolate + Nicotinamide adenine dinucleotide - reduced → 5-Methyltetrahydrofolate + Nicotinamide adenine dinucleotide in the cytosol. 5,10-methylenetetrahydrofolate reductase (NADH) (EC 1.5.1.20), encoded by WP_011241488.1.
- 7,8-Dihydrofolate + Nicotinamide adenine dinucleotide phosphate ⇌ Nicotinamide adenine dinucleotide phosphate - reduced + Folate in the cytosol. Dihydrofolate reductase, encoded by WP_014500758.1.
- Nicotinamide adenine dinucleotide phosphate - reduced + Folate → 7,8-Dihydrofolate + Nicotinamide adenine dinucleotide phosphate in the cytosol. Folate reductase (EC 1.5.1.3), encoded by WP_014500758.1.

Genes: WP_014500758.1, WP_011241396.1, WP_014500439.1, WP_014500817.1, WP_014500482.1, WP_011241488.1